Selenocysteinyl-tRNA(Sec) biosynthesis in Desulfurella amilsii

Class: Aminoacyl-tRNA biosynthesis. Proteins placed by automatic annotation (unreviewed entries).

Sub-pathway: L-seryl-tRNA(Sec) from L-serine and tRNA(Sec)
Step 1 of 1: serine--tRNA ligase (EC 6.1.1.11). Genes: serS (DESAMIL20_1527, A0A1X4XWT1)
  tRNA(Sec) + L-serine + ATP = L-seryl-tRNA(Sec) + AMP + diphosphate + H(+) [RHEA:42580]
  tRNA(Ser) + L-serine + ATP = L-seryl-tRNA(Ser) + AMP + diphosphate + H(+) [RHEA:12292]
